Organism: Carboxydocella thermautotrophica. Proteins placed by automatic annotation (unreviewed entries).

Sub-pathway: 5-phospho-alpha-D-ribose 1-diphosphate from D-ribose 5-phosphate (route I)
Step 1 of 1: ribose-phosphate diphosphokinase (EC 2.7.6.1). Genes: prs (CFE_0052, A0A2R4MWT3)
  D-ribose 5-phosphate + ATP = 5-phospho-alpha-D-ribose 1-diphosphate + AMP + H(+) [RHEA:15609]

Not placed at a step:
Member: phosphopentomutase (EC 5.4.2.7). Genes: deoB (CFE_0877, A0A2R4MYZ5)
  2-deoxy-alpha-D-ribose 1-phosphate = 2-deoxy-D-ribose 5-phosphate [RHEA:27658]
  alpha-D-ribose 1-phosphate = D-ribose 5-phosphate [RHEA:18793]

Pathway: 5-phospho-alpha-D-ribose 1-diphosphate biosynthesis (metabolic intermediate biosynthesis) in Carboxydocella thermautotrophica.
